Organism: Populus trichocarpa
Source: MapMan bin assignment (PLAZA 5.0)

Genes assigned to this bin (1):
- LOC7491585 (vacuolar protein sorting-associated protein 36)

MapMan bin: Vesicle trafficking > endocytic trafficking > ESCRT-mediated sorting > ESCRT-II complex > component VPS36
Identifier: 22.4.1.2.3
Parent bin: Vesicle trafficking > endocytic trafficking > ESCRT-mediated sorting > ESCRT-II complex
